# Ascorbate and aldarate metabolism - Bombus bifarius (two-form bumblebee)
KEGG pathway bbif00053
Organism: Bombus bifarius (two-form bumblebee) (Eukaryotes > Animals > Insects > Hymenoptera)
Projected from a reference pathway through KEGG orthologs, so not all of it need apply to this organism.
Class: Metabolism > Carbohydrate metabolism

## Ascorbate biosynthesis, animals, glucose-1P => ascorbate (module M00129, partly present)
1) D-Glucose 1-phosphate => UDP-glucose. UTP + D-Glucose 1-phosphate <=> Diphosphate + UDP-glucose (R00289, EC 2.7.7.9). Catalysed by UTP--glucose-1-phosphate uridylyltransferase: UGP (117217111).
2) UDP-glucose => UDP-glucuronate. UDP-glucose + H2O + 2 NAD+ <=> UDP-glucuronate + 2 NADH + 2 H+ (R00286, EC 1.1.1.22). Catalysed by UDPglucose 6-dehydrogenase: sgl (117216228).
3) UDP-glucuronate <=> beta-D-Glucuronoside. UDP-glucuronate + ROH <=> UDP + beta-D-Glucuronoside (R01383, EC 2.4.1.17). Catalysed by glucuronosyltransferase: 117204226, 117204274, 117208803, 117208804, 117208805, 117208936, 117213039, 117214853, 117214855, 117214856, 117214857, 117214858, 117214860.
4) beta-D-Glucuronoside => D-Glucuronate. H2O + beta-D-Glucuronoside <=> D-Glucuronate + Alcohol (R01478, EC 3.2.1.31). Catalysed by beta-glucuronidase: 117207880.
5) D-Glucuronate <=> L-Gulonate. L-Gulonate + NADP+ <=> D-Glucuronate + NADPH + H+ (R01481, EC 1.1.1.2). Catalysed by alcohol dehydrogenase (NADP+): 117204126, 117213088.
6) L-Gulonate <=> L-Gulono-1,4-lactone. L-Gulono-1,4-lactone + H2O <=> L-Gulonate (R02933, EC 3.1.1.17). Catalysed by gluconolactonase: 117216866, 117216867.
7) L-Gulono-1,4-lactone => Ascorbate. Reaction R03184 then R00647 or R10053. No gene is listed for this step.

## Further reactions
- myo-Inositol => D-Glucuronate. myo-Inositol + Oxygen <=> D-Glucuronate + H2O (R01184, EC 1.13.99.1). Catalysed by inositol oxygenase: Miox (117208356).
- UDP-glucuronate => D-Glucuronate. UDP-glucuronate + H2O <=> UDP + D-Glucuronate (R08615, EC 2.4.1.17). Catalysed by glucuronosyltransferase: 117204226, 117204274, 117208803, 117208804, 117208805, 117208936, 117213039, 117214853, 117214855, 117214856, 117214857, 117214858, 117214860.
- D-Glucuronolactone <=> D-Glucarate. D-Glucuronolactone + NAD+ + 2 H2O <=> D-Glucarate + NADH + H+ (R02957, EC 1.2.1.3). Catalysed by aldehyde dehydrogenase (NAD+): 117209568, Aldh (117215818); aldehyde dehydrogenase family 7 member A1: Aldh7A1 (117204862).
- 2,5-Dioxopentanoate <=> 2-Oxoglutarate. 2,5-Dioxopentanoate + NADP+ + H2O <=> 2-Oxoglutarate + NADPH + H+ (R00264, EC 1.2.1.3). Catalysed by aldehyde dehydrogenase (NAD+): 117209568, Aldh.
